One subsystem of EMBL GEMs Acinetobacter bouvetii DSM 14964 CIP 107468, a genome-scale metabolic model of Acinetobacter bouvetii DSM 14964 CIP 107468: 17 reactions and 15 genes.
The model file names no subsystems; reactions are grouped by the subsystem or pathway that their identifiers have in BiGG, VMH, KEGG or MetaCyc, so a group may be only a fragment of its pathway.

1. 3-deoxy -D-manno-octulosonic -acid 8-phosphate synthase, EC 2.5.1.55
   D-Arabinose 5-phosphate + H2O + Phosphoenolpyruvate => 3-Deoxy-D-manno-octulosonate 8-phosphate + Phosphate  (cytosol)
   Genes: WP_005009300.1

2. 3-deoxy-manno-octulosonate-8-phosphatase, EC 3.1.3.45
   H2O + 3-Deoxy-D-manno-octulosonate 8-phosphate => 3-Deoxy-D-manno-2-octulosonate + Phosphate  (cytosol)
   Genes: WP_005010468.1

3. 3-deoxy-manno-octulosonate cytidylyltransferase, EC 2.7.7.38
   CTP + 3-Deoxy-D-manno-2-octulosonate => CMP-3-deoxy-D-manno-octulosonate + Diphosphate  (cytosol)
   Genes: WP_005009008.1

4. 3-deoxy-D-manno-octulosonic acid transferase, EC 2.4.99.12
   CMP-3-deoxy-D-manno-octulosonate + 2,3,2'3'-Tetrakis(beta-hydroxymyristoyl)-D-glucosaminyl-1,6-beta-D-glucosamine 1,4'-bisphosphate => CMP + H+ + KDO-lipid IV(A)  (cytosol)
   Genes: WP_005006772.1

5. 3-deoxy-D-manno-octulosonic acid transferase, EC 2.4.99.13
   CMP-3-deoxy-D-manno-octulosonate + KDO-lipid IV(A) => CMP + H+ + KDO(2)-lipid IV(A)  (cytosol)
   Genes: WP_005006772.1

6. Endotoxin Synthesis (lauroyl transferase), EC 2.3.1.241
   Dodecanoyl-ACP (n-C12:0ACP) + KDO(2)-lipid IV(A) => Acyl carrier protein + KDO(2)-lipid IV(A) with laurate  (cytosol)
   Genes: WP_005007258.1

7. UDP-N-acetylglucosamine acyltransferase, EC 2.3.1.129
   (R)-3-Hydroxytetradecanoyl-[acyl-carrier protein] + UDP-N-acetyl-D-glucosamine <=> Acyl carrier protein + UDP-3-O-(3-hydroxytetradecanoyl)-N-acetylglucosamine  (cytosol)
   Genes: WP_005010348.1 or (WP_005010348.1 and WP_005011841.1)

8. UDP-3-O-acetylglucosamine deacetylase, EC 3.5.1.108
   H2O + UDP-3-O-(3-hydroxytetradecanoyl)-N-acetylglucosamine => Acetate + UDP-3-O-(3-hydroxytetradecanoyl)-D-glucosamine  (cytosol)
   Genes: WP_026253447.1

9. UDP-3-O-(3-hydroxymyristoyl)glucosamine acyltransferase, EC 2.3.1.191
   (R)-3-Hydroxytetradecanoyl-[acyl-carrier protein] + UDP-3-O-(3-hydroxytetradecanoyl)-D-glucosamine => Acyl carrier protein + H+ + UDP-2,3-bis(3-hydroxytetradecanoyl)glucosamine  (cytosol)
   Genes: WP_005010353.1

10. Lipid A disaccaride synthase, EC 2.4.1.182
   2,3-Bis(3-hydroxytetradecanoyl)-beta-D-glucosaminyl 1-phosphate + UDP-2,3-bis(3-hydroxytetradecanoyl)glucosamine => H+ + Lipid A Disaccharide + UDP  (cytosol)
   Genes: WP_005009547.1

11. Tetraacyldisaccharide 4'kinase, EC 2.7.1.130
   ATP + Lipid A Disaccharide => ADP + H+ + 2,3,2'3'-Tetrakis(beta-hydroxymyristoyl)-D-glucosaminyl-1,6-beta-D-glucosamine 1,4'-bisphosphate  (cytosol)
   Genes: WP_005009005.1

12. UDP-sugar hydrolase, EC 3.6.1.54
   H2O + UDP-2,3-bis(3-hydroxytetradecanoyl)glucosamine => 2 H+ + 2,3-Bis(3-hydroxytetradecanoyl)-beta-D-glucosaminyl 1-phosphate + UMP  (cytosol)
   Genes: WP_005010287.1

13. Endotoxin Synthesis (myristoyl transferase), EC 2.3.1.243
   KDO(2)-lipid IV(A) with laurate + Myristoyl-ACP (n-C14:0ACP) => Acyl carrier protein + KDO(2)-lipid (A)  (cytosol)

14. Lipid A transport via ABC system (periplasm)
   ATP [cytosol] + H2O [cytosol] + KDO(2)-lipid (A) [cytosol] => ADP [cytosol] + H+ [cytosol] + Phosphate [cytosol] + KDO(2)-lipid (A) [periplasm]
   Genes: WP_005009003.1 or WP_005009709.1

15. Phosphoethanolamine transferase (c-C16:1)
   KDO(2)-lipid (A) + Phosphatidylethanolamine (dihexadec-9enoyl, n-C16:1) => 1,2-Diacyl-sn-glycerol (dihexadec-9-enoyl, n-C16:1) + Phosphoethanolamine KDO(2)-lipid (A)  (periplasm)
   Genes: WP_005011583.1

16. Phosphoethanolamine lipid A transport via vector (periplasm to extracellular)
   Phosphoethanolamine KDO(2)-lipid (A) [periplasm] => Phosphoethanolamine KDO(2)-lipid (A) [extracellular space]

17. Phosphoethanolamine transferase (c-C16:1)
   KDO(2)-lipid (A) + Phosphatidylethanolamine (dioctadec-11-enoyl, n-C18:1) => 1,2-Diacyl-sn-glycerol (dioctadec-11-enoyl, n-C18:1) + Phosphoethanolamine KDO(2)-lipid (A)  (periplasm)
   Genes: WP_005011583.1

Genes: WP_005007258.1, WP_005009008.1, WP_005010468.1, WP_005009300.1, WP_005009003.1, WP_005009709.1, WP_005009547.1, WP_005006772.1, WP_005011583.1, WP_005009005.1, WP_005010353.1, WP_005010348.1, WP_005011841.1, WP_026253447.1, WP_005010287.1

Subsystem: Lipopolysaccharide Biosynthesis / Recycling